# O-Antigen nucleotide sugar biosynthesis - Thiopseudomonas alkaliphila
KEGG pathway pbb00541
Organism: Thiopseudomonas alkaliphila (Prokaryotes > Bacteria > other Gammaproteobacteria > Thiopseudomonas)
Derived from the reference map by orthology, which does not show that the pathway is active here.
Class: Metabolism > Glycan biosynthesis and metabolism

[UDP-GalNAcA biosynthesis, UDP-GlcNAc => UDP-GalNAcA (module M01036, complete in this genome)]
Step 1: UDP-N-acetyl-alpha-D-glucosamine => UDP-N-acetyl-2-amino-2-deoxy-D-glucuronate. UDP-N-acetyl-alpha-D-glucosamine + 2 NAD+ + H2O <=> UDP-N-acetyl-2-amino-2-deoxy-D-glucuronate + 2 NADH + 2 H+ (R00421, EC 1.1.1.136). Catalysed by UDP-N-acetyl-D-glucosamine/UDP-N-acetyl-D-galactosamine dehydrogenase: AKN87_11380.
Step 2: UDP-N-acetyl-2-amino-2-deoxy-D-glucuronate <=> UDP-N-acetyl-D-galactosaminuronic acid (R08706, EC 5.1.3.45). Catalysed by UDP-N-acetylglucosamine/UDP-N-acetyl-alpha-D-glucosaminouronate 4-epimerase: AKN87_11385.
Step 3: From the substrate of step 1: UDP-N-acetyl-alpha-D-glucosamine <=> UDP-N-acetyl-D-galactosamine (R00418, EC 5.1.3.7). Catalysed by UDP-N-acetylglucosamine/UDP-N-acetyl-alpha-D-glucosaminouronate 4-epimerase: AKN87_11385.
Step 4: UDP-N-acetyl-D-galactosamine => UDP-N-acetyl-D-galactosaminuronic acid. UDP-N-acetyl-D-galactosamine + 2 NAD+ + H2O <=> UDP-N-acetyl-D-galactosaminuronic acid + 2 NADH + 2 H+ (R06894, EC 1.1.1.-). Catalysed by UDP-N-acetyl-D-glucosamine/UDP-N-acetyl-D-galactosamine dehydrogenase: AKN87_11380.

[Further reactions]
* UDP-N-acetyl-alpha-D-glucosamine => UDP-2-acetamido-4-dehydro-2,6-dideoxyglucose. UDP-N-acetyl-alpha-D-glucosamine <=> UDP-2-acetamido-4-dehydro-2,6-dideoxyglucose + H2O (R10266, EC 4.2.1.135). Catalysed by UDP-N-acetylglucosamine 4,6-dehydratase: AKN87_11445.
* UDP-glucose => UDP-glucuronate. UDP-glucose + H2O + 2 NAD+ <=> UDP-glucuronate + 2 NADH + 2 H+ (R00286, EC 1.1.1.22). Catalysed by UDPglucose 6-dehydrogenase: AKN87_11430.
* CDP-4-dehydro-6-deoxy-D-glucose => CDP-4-dehydro-3,6-dideoxy-D-glucose. CDP-4-dehydro-3,6-dideoxy-D-glucose + NAD+ + H2O <=> CDP-4-dehydro-6-deoxy-D-glucose + NADH + H+ (R03391, EC 1.17.1.1). Catalysed by CDP-4-dehydro-6-deoxyglucose reductase, E3: AKN87_09010.
* CDP-4-dehydro-6-deoxy-D-glucose => CDP-4-dehydro-3,6-dideoxy-D-glucose. CDP-4-dehydro-3,6-dideoxy-D-glucose + NADP+ + H2O <=> CDP-4-dehydro-6-deoxy-D-glucose + NADPH + H+ (R03392, EC 1.17.1.1). Catalysed by CDP-4-dehydro-6-deoxyglucose reductase, E3: AKN87_09010.
* dTDP-4-dehydro-beta-L-rhamnose => dTDP-L-rhamnose. dTDP-L-rhamnose + NADP+ <=> dTDP-4-dehydro-beta-L-rhamnose + NADPH + H+ (R02777, EC 1.1.1.133). Catalysed by dTDP-4-dehydrorhamnose reductase: AKN87_09725.
* D-Glucose 1-phosphate <=> UDP-glucose. UTP + D-Glucose 1-phosphate <=> Diphosphate + UDP-glucose (R00289, EC 2.7.7.9). Catalysed by UTP--glucose-1-phosphate uridylyltransferase: AKN87_03905.
* N-Acetyl-alpha-D-glucosamine 1-phosphate => UDP-N-acetyl-alpha-D-glucosamine. UTP + N-Acetyl-alpha-D-glucosamine 1-phosphate <=> Diphosphate + UDP-N-acetyl-alpha-D-glucosamine (R00416, EC 2.7.7.23). Catalysed by bifunctional UDP-N-acetylglucosamine pyrophosphorylase / glucosamine-1-phosphate N-acetyltransferase: glmU (AKN87_08785).

[Other genes on the map]
* AKN87_09730: NAD-dependent dehydratase [K01784; EC 5.1.3.2]
* AKN87_11425: protein CapI [K08679; EC 5.1.3.6]

[Modules complete in this genome]
* CMP-KDO biosynthesis, ribulose-5P => CMP-KDO (M00063)
* UDP-GalNAcA biosynthesis, UDP-GlcNAc => UDP-GalNAcA (M01036)
